Hydrolases: glycosylases (EC 3.2) in the metabolic network rhea_SALTY of Salmonella typhimurium (strain LT2 / SGSC1412 / ATCC 700720)

- adenosylhomocysteine nucleosidase: S-adenosyl-L-homocysteine + H2O <=> S-(5-deoxy-D-ribos-5-yl)-L-homocysteine + adenine [generic compartment 1]. Genes: pfs. EC 3.2.2.9
- adenosylhomocysteine nucleosidase: S-methyl-5'-thioadenosine + H2O <=> adenine + 5-(methylsulfanyl)-D-ribose [generic compartment 1]. Genes: pfs. EC 3.2.2.9
- alpha,alpha-trehalase: alpha-D-glucose + beta-D-glucose <=> alpha,alpha-trehalose + H2O [generic compartment 1]. Genes: treA or treF. EC 3.2.1.28
- adenosylhomocysteine nucleosidase: 5'-deoxyadenosine + H2O <=> 5-deoxy-D-ribose + adenine [generic compartment 1]. Genes: pfs. EC 3.2.2.9
